Lipoprotein biosynthesis (N-acyl transfer) in Mycolicibacterium wolinskyi

Class: Protein modification. Proteins placed by automatic annotation (unreviewed entries).

Member: apolipoprotein N-acyltransferase (EC 2.3.1.269). Genes: lnt (AFM11_22755, A0A132PI77)
  N-terminal S-1,2-diacyl-sn-glyceryl-L-cysteinyl-[lipoprotein] + a glycerophospholipid = N-acyl-S-1,2-diacyl-sn-glyceryl-L-cysteinyl-[lipoprotein] + a 2-acyl-sn-glycero-3-phospholipid + H(+) [RHEA:48228]
